Pathway: Quorum sensing - Dolosigranulum savutiense
KEGG pathway dst02024
Organism: Dolosigranulum savutiense (Prokaryotes > Bacteria > Bacilli > Dolosigranulum)
Derived from the reference map by orthology, which does not show that the pathway is active here.
Only part of this genome's gene assignments is listed here.
Class: Cellular Processes > Cellular community - prokaryotes

Quorum sensing (QS) is a regulatory system that allows bacteria to share information about cell density and adjust gene expression accordingly. All QS bacteria produce and release chemical signal molecules called autoinducers (AIs) that increase in concentration as a function of cell density. The most commonly studied AIs belong to one of the following three categories: acylated homoserine lactones, also referred to as AI-1, used by Gram-negative bacteria; peptide signals, used by Gram-positive bacteria; and AI-2, used by both Gram-negative and Gram-positive bacteria. QS can be divided into at least 4 steps: production of AIs by the bacterial cell; release of AIs, either actively or passively, into the surrounding environment; recognition of AIs by specific receptors; and leading to changes in gene regulation once they exceed a threshold concentration. The processes controlled by QS include virulence, competence, conjugation, antibiotic production, motility, sporulation, and biofilm formation.

## Genes
- lacD (VUQ06_07090): tagatose 1,6-diphosphate aldolase [K01635; EC 4.1.2.40]
- VUQ06_01075: ABC transporter ATP-binding protein [K02031]
- VUQ06_03865: ABC transporter ATP-binding protein [K02031]
- VUQ06_01070: ATP-binding cassette domain-containing protein [K02032]
- VUQ06_03860: ATP-binding cassette domain-containing protein [K02032]
- opp4B (VUQ06_01065): (GenBank) oligopeptide ABC transporter permease [K02033]
- VUQ06_03875: ABC transporter permease [K02033]
- VUQ06_01060: ABC transporter permease [K02034]
- VUQ06_03870: ABC transporter permease [K02034]
- VUQ06_00735: ABC transporter substrate-binding protein [K02035]
- VUQ06_02085: oligopeptide ABC transporter substrate-binding protein [K02035]
- VUQ06_02090: oligopeptide ABC transporter substrate-binding protein [K02035]
- VUQ06_03880: ABC transporter substrate-binding protein [K02035]
- secA (VUQ06_05400): preprotein translocase subunit SecA [K03070; EC 7.4.2.8]
- secE (VUQ06_04775): preprotein translocase subunit SecE [K03073]
- secG (VUQ06_01295): preprotein translocase subunit SecG [K03075]
- secY (VUQ06_03120): preprotein translocase subunit SecY [K03076]
- ffh (VUQ06_00200): signal recognition particle subunit SRP54 [K03106; EC 3.6.5.4]
- ftsY (VUQ06_00210): fused signal recognition particle receptor [K03110]
- yajC (VUQ06_01235): preprotein translocase subunit YajC [K03210]
- VUQ06_03010: ATP-binding cassette domain-containing protein [K10823]
- VUQ06_03030: peptide ABC transporter substrate-binding protein [K15580]
- VUQ06_03025: ABC transporter permease [K15581]
- VUQ06_03020: ABC transporter permease [K15582]
- VUQ06_03015: ABC transporter ATP-binding protein [K15583]
- VUQ06_06950: lantibiotic protection ABC transporter ATP-binding subunit [K20490]
- VUQ06_06955: ABC transporter permease [K20491]
- VUQ06_06960: hypothetical protein [K20492]
